A KEGG organism pathway
Organism: Kerstersia gyiorum (Prokaryotes > Bacteria > Betaproteobacteria > Kerstersia)
Genes are placed on KEGG's reference pathway by orthology. The organism may not use every step.

Interactions and regulation (reference wiring, genes placed by orthology):
Key: -> activation, -| inhibition, => induced expression, =| repressed expression, --- binding, -+- dissociation, ..> indirect effect, -/- lost interaction, ... state change.
cheA -> cheY; EHF36_04345 [cheB] (phosphorylation)
EHF36_04345 [cheB] -> EHF36_04330 [tsr]/EHF36_04445 [tsr]; EHF36_04450 [aer] (demethylation, inhibition)
EHF36_04450 [aer] -> the complex of EHF36_04325 [cheW] + cheA
EHF36_04330 [tsr]/EHF36_04445 [tsr] -> the complex of EHF36_04325 [cheW] + cheA
cheY ..> the complex of fliN + fliM + fliG
the complex of fliN + fliM + fliG ..> the complex of motA + motB
EHF36_04340 [cheD] -> EHF36_04330 [tsr]/EHF36_04445 [tsr]; EHF36_04450 [aer]
EHF36_04335 [cheR] -> EHF36_04330 [tsr]/EHF36_04445 [tsr]; EHF36_04450 [aer] (methylation, inhibition)
cheZ -| cheY (dephosphorylation)
fliN -| cheY (dephosphorylation)
Serine -> EHF36_04330 [tsr]/EHF36_04445 [tsr]

Genes:
EHF36_04330: HAMP domain-containing protein [K05874]
EHF36_04445: HAMP domain-containing protein [K05874]
EHF36_04450: PAS domain S-box protein [K03776]
cheA (EHF36_04320): chemotaxis protein CheA [K03407; EC 2.7.13.3]
EHF36_04325: chemotaxis protein CheW [K03408]
cheY (EHF36_04350): chemotaxis protein CheY [K03413]
cheZ (EHF36_04355): protein phosphatase CheZ [K03414]
EHF36_04345: chemotaxis response regulator protein-glutamate methylesterase [K03412; EC 3.1.1.61, 3.5.1.44]
EHF36_04340: chemoreceptor glutamine deamidase CheD [K03411; EC 3.5.1.44]
EHF36_04335: methyltransferase domain-containing protein [K00575; EC 2.1.1.80]
fliG (EHF36_04510): flagellar motor switch protein FliG [K02410]
fliM (EHF36_04480): flagellar motor switch protein FliM [K02416]
fliN (EHF36_04475): flagellar motor switch protein FliN [K02417]
motA (EHF36_04310): flagellar motor stator protein MotA [K02556]
motB (EHF36_04315): motility protein MotB [K02557]

The pathway described above: Bacterial chemotaxis - Kerstersia gyiorum
KEGG pathway kgy02030
Class: Cellular Processes > Cell motility
